Organism: Microbispora triticiradicis. Proteins placed by automatic annotation (unreviewed entries).

Sub-pathway: dUMP from dCTP
Step 1 of 1: dCTP deaminase (dUMP-forming) (EC 3.5.4.30). Genes: dcd (FED44_11090, A0A5R8ZC83)
  dCTP + 2 H2O = dUMP + NH4(+) + diphosphate [RHEA:19205]

Sub-pathway: dUMP from dCTP (dUTP route)
Step 2 of 2: dUTP diphosphatase (EC 3.6.1.23). Genes: dut (FED44_05375, A0A5R8ZD25)
  dUTP + H2O = dUMP + diphosphate + H(+) [RHEA:10248]

Pathway: dUMP biosynthesis (pyrimidine metabolism) in Microbispora triticiradicis.
